Organism: Hirundo rustica rustica. Proteins placed by automatic annotation (unreviewed entries).

Sub-pathway: UMP from uridine
Step 1 of 1: uridine/cytidine kinase (EC 2.7.1.48). Genes: DUI87_30096 (A0A3M0IVT3), DUI87_27898 (A0A3M0J4E9), DUI87_14502 (A0A3M0K6S9)
  uridine + ATP = UMP + ADP + H(+) [RHEA:16825]
  cytidine + ATP = CMP + ADP + H(+) [RHEA:24674]
Step 1 of 1: uridine/cytidine kinase (EC 2.7.1.48). Genes: DUI87_29502 (A0A3M0J5L4)
  cytidine + ATP = CMP + ADP + H(+) [RHEA:24674]
  uridine + ATP = UMP + ADP + H(+) [RHEA:16825]

Sub-pathway: uracil from uridine (phosphorylase route)
Step 1 of 1: uridine phosphorylase (EC 2.4.2.3); pyrimidine-nucleoside phosphorylase (EC 2.4.2.2). Genes: DUI87_31020 (A0A3M0JCX5), DUI87_08063 (A0A3M0KRH1)
  uridine + phosphate = alpha-D-ribose 1-phosphate + uracil [RHEA:24388]

Pathway: UMP biosynthesis via salvage pathway (pyrimidine metabolism) in Hirundo rustica rustica.
